# Pentose phosphate pathway - Betaproteobacteria bacterium GR16-43
KEGG pathway beba00030
Organism: Betaproteobacteria bacterium GR16-43 (Prokaryotes > Bacteria > Betaproteobacteria > unclassified Betaproteobacteria)
The steps and any description are KEGG's general ones. This genome's genes are matched to them by orthology.
Class: Metabolism > Carbohydrate metabolism

Pentose phosphate pathway (Pentose phosphate cycle) (module M00004, partly present)
1) beta-D-Glucose 6-phosphate => D-Glucono-1,5-lactone 6-phosphate. beta-D-Glucose 6-phosphate + NADP+ <=> D-Glucono-1,5-lactone 6-phosphate + NADPH + H+ (R02736, EC 1.1.1.363, 1.1.1.49). Catalysed by glucose-6-phosphate 1-dehydrogenase: BWI17_15445. Alternatively: beta-D-Glucose 6-phosphate + NAD+ <=> D-Glucono-1,5-lactone 6-phosphate + NADH + H+ (R10907, EC 1.1.1.363). Catalysed by glucose-6-phosphate 1-dehydrogenase: BWI17_15445.
2) D-Glucono-1,5-lactone 6-phosphate => 6-Phospho-D-gluconate. Reaction R02035. No gene is listed for this step.
3) 6-Phospho-D-gluconate => D-Ribulose 5-phosphate. 6-Phospho-D-gluconate + NADP+ <=> D-Ribulose 5-phosphate + CO2 + NADPH + H+ (R01528, EC 1.1.1.44). Catalysed by 6-phosphogluconate dehydrogenase: BWI17_19505. Alternatively: 6-Phospho-D-gluconate + NAD+ <=> D-Ribulose 5-phosphate + CO2 + NADH + H+ (R10221, EC 1.1.1.343). Catalysed by 6-phosphogluconate dehydrogenase: BWI17_19505.
4) D-Ribulose 5-phosphate <=> D-Xylulose 5-phosphate (R01529, EC 5.1.3.1). Catalysed by ribulose-phosphate 3-epimerase: BWI17_03090.
5) From the product of step 3: D-Ribulose 5-phosphate <=> D-Ribose 5-phosphate. D-Ribose 5-phosphate <=> D-Ribulose 5-phosphate (R01056, EC 5.3.1.6). Catalysed by ribose 5-phosphate isomerase A: BWI17_08375.
6) D-Ribose 5-phosphate + D-Xylulose 5-phosphate <=> Sedoheptulose 7-phosphate + D-Glyceraldehyde 3-phosphate. Sedoheptulose 7-phosphate + D-Glyceraldehyde 3-phosphate <=> D-Ribose 5-phosphate + D-Xylulose 5-phosphate (R01641, EC 2.2.1.1). Catalysed by transketolase: BWI17_08330.
7) Sedoheptulose 7-phosphate + D-Glyceraldehyde 3-phosphate <=> D-Erythrose 4-phosphate + D-Fructose 6-phosphate. Reaction R08575. No gene is listed for this step.
8) D-Erythrose 4-phosphate + D-Xylulose 5-phosphate <=> D-Fructose 6-phosphate + D-Glyceraldehyde 3-phosphate. D-Fructose 6-phosphate + D-Glyceraldehyde 3-phosphate <=> D-Erythrose 4-phosphate + D-Xylulose 5-phosphate (R01067, EC 2.2.1.1). Catalysed by transketolase: BWI17_08330.
9) D-Fructose 6-phosphate <=> alpha-D-Glucose 6-phosphate. alpha-D-Glucose 6-phosphate <=> D-Fructose 6-phosphate (R13199, EC 5.3.1.9). Catalysed by glucose-6-phosphate isomerase: BWI17_10085.
10) alpha-D-Glucose 6-phosphate <=> beta-D-Glucose 6-phosphate (R02739, EC 5.3.1.9). Catalysed by glucose-6-phosphate isomerase: BWI17_10085.

Formaldehyde assimilation, ribulose monophosphate pathway (module M00345, partly present)
1) D-Ribulose 5-phosphate + Formaldehyde <=> D-arabino-Hex-3-ulose 6-phosphate. Reaction R05338. No gene is listed for this step.
2) D-arabino-Hex-3-ulose 6-phosphate <=> D-Fructose 6-phosphate. Reaction R05339. No gene is listed for this step.
3) D-Fructose 6-phosphate => D-Fructose 1,6-bisphosphate. ATP + D-Fructose 6-phosphate <=> ADP + D-Fructose 1,6-bisphosphate (R00756, EC 2.7.1.11). Catalysed by ATP-dependent phosphofructokinase / diphosphate-dependent phosphofructokinase: BWI17_10715.
4) D-Fructose 1,6-bisphosphate <=> D-Glyceraldehyde 3-phosphate. D-Fructose 1,6-bisphosphate <=> Glycerone phosphate + D-Glyceraldehyde 3-phosphate (R01068, EC 4.1.2.13). Catalysed by fructose-bisphosphate aldolase, class II: BWI17_08275.

Further reactions
D-Ribose 5-phosphate <=> 5-Phospho-alpha-D-ribose 1-diphosphate. ATP + D-Ribose 5-phosphate <=> AMP + 5-Phospho-alpha-D-ribose 1-diphosphate (R01049, EC 2.7.6.1). Catalysed by ribose-phosphate pyrophosphokinase: BWI17_03280.
D-Xylulose 5-phosphate => D-Glyceraldehyde 3-phosphate. D-Xylulose 5-phosphate + Orthophosphate <=> Acetyl phosphate + D-Glyceraldehyde 3-phosphate + H2O (R01621, EC 4.1.2.9). Catalysed by xylulose-5-phosphate/fructose-6-phosphate phosphoketolase: BWI17_11855.
D-Fructose 6-phosphate <=> D-Fructose 1,6-bisphosphate. Diphosphate + D-Fructose 6-phosphate <=> Orthophosphate + D-Fructose 1,6-bisphosphate (R00764, EC 2.7.1.90). Catalysed by ATP-dependent phosphofructokinase / diphosphate-dependent phosphofructokinase: BWI17_10715.
alpha-D-Glucose 6-phosphate <=> beta-D-Fructose 6-phosphate (R02740, EC 5.3.1.9). Catalysed by glucose-6-phosphate isomerase: BWI17_10085.
D-Gluconic acid => 6-Phospho-D-gluconate. ATP + D-Gluconic acid <=> ADP + 6-Phospho-D-gluconate (R01737, EC 2.7.1.12). Catalysed by gluconokinase: BWI17_19510.
D-Gluconic acid <=> 2-Keto-D-gluconic acid. D-Gluconic acid + NADP+ <=> 2-Keto-D-gluconic acid + NADPH + H+ (R01739, EC 1.1.1.215). Catalysed by glyoxylate/hydroxypyruvate/2-ketogluconate reductase: BWI17_09500.
D-Glycerate => 2-Phospho-D-glycerate. D-Glycerate + ATP <=> 2-Phospho-D-glycerate + ADP (R08572, EC 2.7.1.165). Catalysed by glycerate 2-kinase: BWI17_08960.
D-Glucose => D-Glucono-1,5-lactone. D-Glucose + Quinone <=> D-Glucono-1,5-lactone + Hydroquinone (R00305, EC 1.1.5.9). Catalysed by glucose dehydrogenase: BWI17_11030.
D-Glucono-1,5-lactone => D-Gluconic acid. D-Glucono-1,5-lactone + H2O <=> D-Gluconic acid (R01519, EC 3.1.1.17). Catalysed by gluconolactonase: BWI17_00190, BWI17_07350, BWI17_21115.
alpha-D-Ribose 1-phosphate <=> D-Ribose 5-phosphate (R01057, EC 5.4.2.2). Catalysed by phosphomannomutase / phosphoglucomutase: BWI17_12395.
beta-D-Glucose <=> D-Glucono-1,5-lactone. beta-D-Glucose + NAD+ <=> D-Glucono-1,5-lactone + NADH + H+ (R01520, EC 1.1.1.47). Catalysed by glucose 1-dehydrogenase: BWI17_07765.
beta-D-Glucose <=> D-Glucono-1,5-lactone. beta-D-Glucose + NADP+ <=> D-Glucono-1,5-lactone + NADPH + H+ (R01521, EC 1.1.1.47). Catalysed by glucose 1-dehydrogenase: BWI17_07765.
2-Deoxy-D-ribose 5-phosphate <=> D-Glyceraldehyde 3-phosphate. 2-Deoxy-D-ribose 5-phosphate <=> D-Glyceraldehyde 3-phosphate + Acetaldehyde (R01066, EC 4.1.2.4). Catalysed by deoxyribose-phosphate aldolase: BWI17_15570.

Modules complete in this genome
PRPP biosynthesis, ribose-5P => PRPP (M00005)
